Clusters of the STRING functional association network
Organism: Pseudozyma hubeiensis SY62
Each line gives the genes, then the name.

PHSY_000304, PHSY_005634, PHSY_006232, PHSY_006427, PHSY_006762 -> Sesquiterpenoid and triterpenoid biosynthesis, and Sterol 14-demethylase activity
PHSY_001803, PHSY_002063, PHSY_002647, PHSY_005333, PHSY_007482 -> Swr1 complex
PHSY_000531, PHSY_002550, PHSY_003638, PHSY_004071, PHSY_004129, PHSY_004122, PHSY_004438, PHSY_006026, PHSY_007502, PHSY_005191, PHSY_005468 -> Isoprenoid biosynthetic process
PHSY_000531, PHSY_003638, PHSY_004129, PHSY_004438, PHSY_006026 -> Dimethylallyltranstransferase activity, and Isopentenyl diphosphate metabolic process
PHSY_000551, PHSY_001351, PHSY_002058, PHSY_002802, PHSY_003567, PHSY_004249 -> CDP-choline pathway, and Methyltransferase domain
PHSY_001151, PHSY_001857, PHSY_002554, PHSY_003314, PHSY_000930, PHSY_004313, PHSY_005435, PHSY_005621 -> Monocarboxylic acid transport, and PLP-binding barrel
PHSY_000223, PHSY_000544, PHSY_000784, PHSY_002040, PHSY_001975, PHSY_002129, PHSY_002049, PHSY_002342, PHSY_002644, PHSY_002958, PHSY_003057, PHSY_003000, PHSY_003406, PHSY_000371, PHSY_000743, PHSY_003977, PHSY_000965, PHSY_004300, PHSY_004360, PHSY_004502, PHSY_004341, PHSY_004939, PHSY_005007, PHSY_001841, PHSY_005018, PHSY_005293, PHSY_005351, PHSY_005632, PHSY_006257, PHSY_003051, PHSY_006381, PHSY_003644, PHSY_007045, PHSY_007202, PHSY_003990, PHSY_007300, PHSY_007457, PHSY_004213, PHSY_005297, PHSY_005613 -> Mixed, incl. Carboxylesterase, type B, and Peptidase M28
PHSY_000544, PHSY_000784, PHSY_002040, PHSY_001975, PHSY_002129, PHSY_002049, PHSY_002342, PHSY_002644, PHSY_002958, PHSY_003000, PHSY_003406, PHSY_000371, PHSY_000743, PHSY_003977, PHSY_000965, PHSY_004300, PHSY_004360, PHSY_004502, PHSY_004341, PHSY_004939, PHSY_001841, PHSY_005018, PHSY_005293, PHSY_005351, PHSY_005632, PHSY_006257, PHSY_003644, PHSY_007045, PHSY_003990, PHSY_007300, PHSY_007457, PHSY_004213, PHSY_005297, PHSY_005613 -> Mixed, incl. Carboxylesterase, type B, and Peptidase M28
PHSY_000784, PHSY_002040, PHSY_001975, PHSY_002129, PHSY_002049, PHSY_002342, PHSY_003406, PHSY_000743, PHSY_003977, PHSY_000965, PHSY_004360, PHSY_004502, PHSY_004341, PHSY_004939, PHSY_001841, PHSY_005018, PHSY_005632, PHSY_003644, PHSY_007045, PHSY_007300, PHSY_007457 -> Mixed, incl. Carboxylesterase, type B, and Peptidase M28
PHSY_000784, PHSY_001975, PHSY_002129, PHSY_002049, PHSY_003406, PHSY_000743, PHSY_005632, PHSY_003644, PHSY_007045, PHSY_007300 -> Berberine/berberine-like, and Peptidase M28 family
PHSY_001975, PHSY_002049, PHSY_003406, PHSY_000743, PHSY_007045 -> Oxygen oxidoreductase covalent FAD-binding site, and Peptidase M28 family
PHSY_002040, PHSY_002342, PHSY_004360, PHSY_004502, PHSY_005018, PHSY_007457 -> Carboxylesterase, type B
PHSY_000544, PHSY_002644, PHSY_002958, PHSY_003000, PHSY_000371, PHSY_004300, PHSY_005293, PHSY_005351, PHSY_006257, PHSY_003990, PHSY_005297, PHSY_005613 -> Mostly uncharacterized, incl. Lysosome organization, and Ribosomal protein L26/L24, KOW domain
PHSY_000544, PHSY_002644, PHSY_004300, PHSY_005293, PHSY_005351, PHSY_006257, PHSY_005613 -> Mixed, incl. Ribosomal protein L26/L24, KOW domain, and FAS1 domain
PHSY_000223, PHSY_003057, PHSY_003051, PHSY_006381, PHSY_007202 -> Thiamine biosynthetic process, and HTH CenpB-type DNA-binding domain
PHSY_000695, PHSY_000969, PHSY_001061, PHSY_001047, PHSY_001229, PHSY_001231, PHSY_001271, PHSY_001558, PHSY_001723, PHSY_002090, PHSY_002076, PHSY_002679, PHSY_000275, PHSY_003703, PHSY_000346, PHSY_003593, PHSY_003778, PHSY_003874, PHSY_004402, PHSY_004275, PHSY_001150, PHSY_005014, PHSY_002031, PHSY_005666, PHSY_005795, PHSY_005942, PHSY_006533, PHSY_006776, PHSY_007181, PHSY_007410, PHSY_005578, PHSY_005829, PHSY_006435 -> Thiamine metabolism, and SPX domain
PHSY_000695, PHSY_001229, PHSY_001231, PHSY_001271, PHSY_001723, PHSY_002090, PHSY_002076, PHSY_003703, PHSY_000346, PHSY_004275, PHSY_001150, PHSY_002031, PHSY_005666, PHSY_006533, PHSY_006776, PHSY_007410, PHSY_005829 -> Thiamine metabolism
PHSY_000695, PHSY_001229, PHSY_001231, PHSY_001271, PHSY_001723, PHSY_002076, PHSY_003703, PHSY_000346, PHSY_001150, PHSY_006533, PHSY_006776, PHSY_005829 -> Thiamine metabolism
PHSY_000695, PHSY_001229, PHSY_001271, PHSY_001723, PHSY_005829 -> Alkaline phosphatase, and Thiamine biosynthetic process
PHSY_000969, PHSY_001061, PHSY_001047, PHSY_001558, PHSY_002679, PHSY_000275, PHSY_003593, PHSY_003778, PHSY_003874, PHSY_004402, PHSY_005014, PHSY_005795, PHSY_005942, PHSY_007181, PHSY_006435 -> Mixed, incl. SPX domain, and Cyclin PHO80-like
PHSY_001262, PHSY_001317, PHSY_002639, PHSY_004036, PHSY_005461, PHSY_005495, PHSY_002590, PHSY_002650, PHSY_006023, PHSY_006912 -> Mixed, incl. Regulation of transcription involved in G1/S transition of mitotic cell cycle, and BAR domain
PHSY_001061, PHSY_001047, PHSY_001558, PHSY_002679, PHSY_003778, PHSY_003874, PHSY_004402, PHSY_005014, PHSY_005795, PHSY_006435 -> Cyclin PHO80-like, and SPX domain
PHSY_001061, PHSY_002679, PHSY_003874, PHSY_005014, PHSY_006435 -> SPX domain, and Cyclin PHO80-like
PHSY_001317, PHSY_002639, PHSY_005495, PHSY_006023, PHSY_006912 -> KilA/APSES-type HTH, DNA-binding, and BAR domain
PHSY_002549, PHSY_002512, PHSY_003159, PHSY_004612, PHSY_005440 -> Protein of unknown function DUF3405, and TRP, C-terminal
PHSY_000198, PHSY_001201, PHSY_001443, PHSY_001657, PHSY_002027, PHSY_002359, PHSY_002459, PHSY_002657, PHSY_000064, PHSY_003337, PHSY_003480, PHSY_000392, PHSY_003816, PHSY_000555, PHSY_004113, PHSY_003972, PHSY_000844, PHSY_004251, PHSY_000990, PHSY_004383, PHSY_004535, PHSY_004857, PHSY_005017, PHSY_005097, PHSY_005177, PHSY_005442, FEN1, PHSY_006621, PHSY_006656, PHSY_006799, PHSY_006829, PHSY_003548, PHSY_006562, PHSY_007092 -> Lagging Strand Synthesis, and Translesion synthesis
PHSY_000198, PHSY_001201, PHSY_001443, PHSY_001657, PHSY_002027, PHSY_002359, PHSY_002459, PHSY_002657, PHSY_000064, PHSY_003337, PHSY_003480, PHSY_000392, PHSY_003816, PHSY_004113, PHSY_003972, PHSY_000844, PHSY_004251, PHSY_004383, PHSY_004535, PHSY_005017, PHSY_005177, PHSY_005442, FEN1, PHSY_006621, PHSY_006799, PHSY_006829, PHSY_006562, PHSY_007092 -> Lagging Strand Synthesis, and Translesion synthesis
PHSY_001443, PHSY_001657, PHSY_002359, PHSY_002459, PHSY_002657, PHSY_000064, PHSY_003480, PHSY_000392, PHSY_004113, PHSY_003972, PHSY_000844, PHSY_004251, PHSY_004383, PHSY_005177, PHSY_005442, FEN1, PHSY_006621, PHSY_006829, PHSY_006562, PHSY_007092 -> Lagging Strand Synthesis
PHSY_001443, PHSY_002359, PHSY_002657, PHSY_000392, PHSY_003972, PHSY_004251, PHSY_004383, PHSY_005177, PHSY_005442, FEN1, PHSY_006621, PHSY_006562, PHSY_007092 -> DNA replication factor C complex, and Removal of the Flap Intermediate
PHSY_001443, PHSY_002359, PHSY_004383, PHSY_006621, PHSY_007092 -> DNA replication factor C complex
PHSY_000392, PHSY_003972, PHSY_005177, FEN1, PHSY_006562 -> Flap endonuclease activity, and 3-5 exonuclease
PHSY_001657, PHSY_002459, PHSY_000064, PHSY_003480, PHSY_004113, PHSY_000844, PHSY_006829 -> Nuclear replisome
PHSY_000198, PHSY_001201, PHSY_002027, PHSY_003337, PHSY_003816, PHSY_006799 -> Error-free translesion synthesis
PHSY_000030, SLX1, PHSY_000468, PHSY_000590, PHSY_001006, PHSY_001021, PHSY_001431, PHSY_001727, PHSY_001576, PHSY_001681, PHSY_002351, PHSY_002394, PHSY_002668, PHSY_002763, PHSY_003187, PHSY_003312, PHSY_003357, PHSY_003617, PHSY_005028, PHSY_005750, PHSY_005772, PHSY_005965, PHSY_002775, PHSY_006302, PHSY_006778, PHSY_006654, PHSY_003955, PHSY_004740, PHSY_004770, PHSY_005418, PHSY_005883, PHSY_006632 -> Homologous recombination, and Checkpoint clamp complex
PHSY_000030, PHSY_001431, PHSY_001576, PHSY_002394, PHSY_002763, PHSY_003187, PHSY_005750, PHSY_005965, PHSY_006302, PHSY_006778, PHSY_006654, PHSY_003955, PHSY_004740, PHSY_004770, PHSY_005418, PHSY_005883 -> DNA damage checkpoint signaling, and Double-strand break repair via synthesis-dependent strand annealing
PHSY_000030, PHSY_001576, PHSY_002763, PHSY_005750, PHSY_006302, PHSY_006654, PHSY_004740, PHSY_004770, PHSY_005418, PHSY_005883 -> Sensing of DNA Double Strand Breaks, and Double-strand break repair via synthesis-dependent strand annealing
PHSY_000030, PHSY_005750, PHSY_004740, PHSY_004770, PHSY_005883 -> Sensing of DNA Double Strand Breaks, and Positive regulation of DNA replication
PHSY_001431, PHSY_002394, PHSY_003187, PHSY_005965, PHSY_006778, PHSY_003955 -> Checkpoint clamp complex, and DNA clamp loader activity
SLX1, PHSY_000468, PHSY_000590, PHSY_001006, PHSY_001021, PHSY_001727, PHSY_001681, PHSY_002351, PHSY_002668, PHSY_003357, PHSY_003617, PHSY_005028, PHSY_005772, PHSY_002775, PHSY_006632 -> Resolution of D-Loop Structures, and Nucleotide-excision repair, DNA incision
PHSY_000590, PHSY_001006, PHSY_002351, PHSY_005028, PHSY_006632 -> RecQ family helicase-topoisomerase III complex, and HRDC domain
